NAD(+) biosynthesis in Anaerobranca californiensis DSM 14826

Class: Cofactor biosynthesis. Proteins placed by automatic annotation (unreviewed entries).

Sub-pathway: iminoaspartate from L-aspartate (oxidase route)
Step 1 of 1: L-aspartate oxidase (EC 1.4.3.16). Genes: SAMN02745227_02065 (A0A1M6RLK0)
  L-aspartate + O2 = iminosuccinate + H2O2 [RHEA:25876]

Sub-pathway: quinolinate from iminoaspartate
Step 1 of 1: quinolinate synthase (EC 2.5.1.72). Genes: nadA (SAMN02745227_02066, A0A1M6RLV1)
  iminosuccinate + dihydroxyacetone phosphate = quinolinate + phosphate + 2 H2O + H(+) [RHEA:25888]

Sub-pathway: nicotinate D-ribonucleotide from quinolinate
Step 1 of 1: nicotinate-nucleotide diphosphorylase (carboxylating) (EC 2.4.2.19). Genes: SAMN02745227_02064 (A0A1M6RLG1)
  nicotinate beta-D-ribonucleotide + CO2 + diphosphate = quinolinate + 5-phospho-alpha-D-ribose 1-diphosphate + 2 H(+) [RHEA:12733]

Sub-pathway: deamido-NAD(+) from nicotinate D-ribonucleotide
Step 1 of 1: nicotinate-nucleotide adenylyltransferase (EC 2.7.7.18). Genes: nadD (SAMN02745227_01125, A0A1M6NHA7)
  nicotinate beta-D-ribonucleotide + ATP + H(+) = deamido-NAD(+) + diphosphate [RHEA:22860]

Sub-pathway: NAD(+) from deamido-NAD(+) (ammonia route)
Step 1 of 1: NAD(+) synthase (EC 6.3.1.5). Genes: nadE (SAMN02745227_00601, A0A1M6LPW5)
  deamido-NAD(+) + NH4(+) + ATP = AMP + diphosphate + NAD(+) + H(+) [RHEA:21188]
